Organism: Dolichospermum flos-aquae CCAP 1403 13F, genome GCF_012516395.1 (Cyanobacteriota); 1 of 2 orthologous groups of one pathway present.

- AsnB, Asparagine synthetase B (glutamine-hydrolyzing) (COG0367; EC 6.3.5.4): HGD76_RS08625 (WP_168695536.1, 594 aa)
  L-aspartate + L-glutamine + ATP + H2O = L-asparagine + L-glutamate + AMP + diphosphate + H(+)
Not found in this genome: AsnA (COG2502)

Pathway or system: Asparagine biosynthesis.
